16S rRNA modification in Isoptericola variabilis 225

Genome GCF_000215105.1 (Actinomycetota); 11 of 16 orthologous groups present.

- RsmA, 16S rRNA A1518 and A1519 N6-dimethyltransferase RsmA/KsgA/DIM1 (COG0030; EC 2.1.1.182): ISOVA_RS10745 (WP_013839253.1, 249 aa), ISOVA_RS12665 (WP_013839615.1, 297 aa)
- RsmB, 16S rRNA C967 or C1407 C5-methylase, RsmB/RsmF family (COG0144; EC 2.1.1.176): ISOVA_RS08030 (WP_013838740.1, 504 aa)
- RsmC, 16S rRNA G1207 or 23S rRNA G1835 methylase RsmC/RlmG (COG2813; EC 2.1.1.172;EC 2.1.1.174): ISOVA_RS06340 (WP_013838420.1, 200 aa), ISOVA_RS12465 (WP_013839581.1, 402 aa)
- RsmD, 16S rRNA G966 N2-methylase RsmD (COG0742; EC 2.1.1.171): ISOVA_RS10530 (WP_013839212.1, 185 aa)
- RsmE, 16S rRNA U1498 N3-methylase RsmE (COG1385; EC 2.1.1.193): ISOVA_RS09970 (WP_013839106.1, 264 aa)
- RsmG, 16S rRNA G527 N7-methylase RsmG (COG0357; EC 2.1.1.170): ISOVA_RS15205 (WP_013840084.1, 223 aa)
- RmsH, 16S rRNA C1402 N4-methylase RsmH (COG0275; EC 2.1.1.199): ISOVA_RS06455 (WP_013838443.1, 340 aa)
- RsmI, 16S rRNA C1402 (ribose-2'-O) methylase RsmI (COG0313; EC 2.1.1.198): ISOVA_RS12710 (WP_013839624.1, 298 aa)
- RimM, 16S rRNA maturation factor RimM (COG0806): ISOVA_RS05985 (WP_013838349.1, 189 aa)
- RsuA, 16S rRNA U516 or 23S rRNA U2605 pseudouridylate synthase RsuA (COG1187; EC 5.4.99.19): ISOVA_RS07570 (WP_013838655.1, 274 aa)
- YbeY, 16S rRNA maturation RNase YbeY (COG0319): ISOVA_RS09955 (WP_013839103.1, 150 aa)
Not found in this genome: IMP4 (COG2136), Nop10 (COG2260), Tsr3 (COG2042), GAR1 (COG3277), RlmE (COG0293)
